Organism: Arenibacter echinorum. Proteins placed by automatic annotation (unreviewed entries).

Sub-pathway: L-cysteine from L-serine
Step 2 of 2: cysteine synthase (EC 2.5.1.47). Genes: LV92_01943 (A0A327RFX0)
  O-acetyl-L-serine + hydrogen sulfide = L-cysteine + acetate [RHEA:14829]

Pathway: L-cysteine biosynthesis (amino-acid biosynthesis) in Arenibacter echinorum.
